Organism: Setaria viridis
Source: MapMan bin assignment (PLAZA 5.0)

Base-exchange pathway (3):
LOC117849844, LOC117849031, LOC117858207

MapMan bin: Lipid metabolism > glycerolipid biosynthesis > phosphatidylserine
Identifier: 5.2.6
Parent bin: Lipid metabolism > glycerolipid biosynthesis
Child terms with annotated genes: Lipid metabolism > glycerolipid biosynthesis > phosphatidylserine > base-exchange pathway (3)
